# Bacterial secretion system - Roseateles depolymerans
KEGG pathway rdp03070
Organism: Roseateles depolymerans (Prokaryotes > Bacteria > Betaproteobacteria > Roseateles)
Genes are placed on KEGG's reference pathway by orthology. The organism may not use every step.
Class: Environmental Information Processing > Membrane transport

Gram-negative bacteria secrete a wide range of proteins whose functions include biogenesis of organelles, such as pilli and flagella, nutrient acquisition, virulence, and efflux of drugs and other toxins. Six distinct secretion systems have been shown to mediate protein export through the inner and outer membranes of Gram-negative bacteria. These pathways are highly conserved throughout the Gram-negative bacterial species. In Gram-positive bacteria, secreted proteins are commonly translocated across the single membrane by the Sec pathway or the two-arginine (Tat) pathway.

Genes
  RD2015_2104: Outer membrane protein TolC [K12340]
  RD2015_3239: type I secretion protein TolC [K12340]
  RD2015_3116: Type III secretion outer membrane pore, YscC/HrcC family [K03219]
  RD2015_3845: Type III secretion protein [K03219]
  RD2015_3107: Type III secretion apparatus lipoprotein, YscJ/HrcJ family [K03222]
  RD2015_3835: type III secretion protein [K03222]
  RD2015_3098: flagellar biosynthesis protein FliP [K03226]
  RD2015_3849: Type III secretion apparatus protein [K03226]
  RD2015_3099: Type III secretion protein, HrpO family [K03227]
  RD2015_3850: Type III secretion, HrpO family protein [K03227]
  RD2015_3102: Type III secretion protein SpaR/YscT/HrcT [K03228]
  RD2015_3838: hypothetical protein [K03228]
  RD2015_3094: Type III secretion protein, YscU/HrpY family [K03229]
  RD2015_3839: hypothetical protein [K03229]
  RD2015_3095: Type III secretion protein, HrcV family [K03230]
  RD2015_3843: Harpin secretion protein hrpI [K03230]
  RD2015_3104: Type III secretion apparatus H+-transporting two-sector ATPase [K03224; EC 7.4.2.8]
  RD2015_3841: Type III secretion ATP synthase protein [K03224; EC 7.4.2.8]
  RD2015_3097: hypothetical protein [K03225]
  RD2015_3848: hypothetical protein [K03225]
  RD2015_3105: Type III secretion apparatus protein SctL [K03223]
  RD2015_2392: General secretion pathway protein D [K02453]
  RD2015_944: General secretion pathway protein D [K02453]
  RD2015_953: hypothetical protein [K02452]
  RD2015_942: general secretion pathway protein F [K02455]
  RD2015_952: general secretion pathway protein GspG [K02456]
  RD2015_951: general secretion pathway protein GspH [K02457]
  RD2015_950: general secretion pathway protein GspI [K02458]
  RD2015_949: general secretion pathway protein GspJ [K02459]
  RD2015_948: Type II secretion system protein K [K02460]
  RD2015_947: Putative general secretion pathway protein L GspL [K02461]
  RD2015_946: general secretion pathway protein GspM [K02462]
  RD2015_1680: Type II secretory pathway, ATPase PulE/Tfp pilus assembly pathway, ATPase PilB [K02454; EC 7.4.2.8]
  RD2015_943: general secretion pathway protein E [K02454; EC 7.4.2.8]
  RD2015_600: preprotein translocase subunit SecD [K03072]
  RD2015_601: Protein-export membrane protein SecF [K03074]
  RD2015_539: preprotein translocase subunit SecE [K03073]
  RD2015_3009: preprotein translocase subunit SecG [K03075]
  RD2015_575: Protein translocase subunit SecY [K03076]
  RD2015_599: Preprotein translocase subunit YajC [K03210]
  RD2015_4842: Membrane protein insertase YidC [K03217]
  RD2015_1305: Protein translocase subunit SecA [K03070; EC 7.4.2.8]
  RD2015_4164: cell division protein FtsY [K03110]
  RD2015_4107: Protein-export protein SecB [K03071]
  RD2015_4163: signal recognition particle protein Srp54 [K03106; EC 3.6.5.4]
  RD2015_1287: preprotein translocase subunit TatA [K03116]
  RD2015_1288: Sec-independent protein translocase protein TatB [K03117]
  RD2015_1289: Sec-independent protein translocase protein TatC [K03118]
  RD2015_2648: VgrG protein [K11904]
  RD2015_3222: VgrG protein [K11904]
  RD2015_866: VgrG protein [K11904]
  RD2015_2663: hypothetical protein [K11903]
  RD2015_2664: type VI secretion protein [K11903]
  RD2015_2633: hypothetical protein [K11906]
  RD2015_2636: Type VI secretion protein IcmF [K11891]
  RD2015_2635: Type IV / VI secretion system protein, DotU family [K11892]
  RD2015_2658: ATPase AAA [K11907]
